S-adenosylmethioninamine biosynthesis in Perkinsus chesapeaki

Class: Amine and polyamine biosynthesis. Proteins placed by automatic annotation (unreviewed entries).

Other members. Genes: AMD1 (FOL47_007199, A0A7J6LM22)
